Heme O biosynthesis in Phyllobacterium pellucidum

Class: Porphyrin-containing compound metabolism. Proteins placed by automatic annotation (unreviewed entries).

Sub-pathway: heme O from protoheme
Step 1 of 1: heme o synthase (EC 2.5.1.141). Genes: ctaB (HQ945_03540, A0A849VKE4)
  heme b + (2E,6E)-farnesyl diphosphate + H2O = Fe(II)-heme o + diphosphate [RHEA:28070]
